MapMan bin: RNA processing > RNA surveillance > exosome complex > EXO9 core complex > component RRP42
Species: Ananas comosus
Database: MapMan bin assignment (PLAZA 5.0)
Identifier: 16.4.1.1.3
Parent bin: RNA processing > RNA surveillance > exosome complex > EXO9 core complex

Genes assigned to this bin (2):
- Aco012296
- LOC109720974 (exosome complex component RRP42-like)
